Dimethylallyl diphosphate biosynthesis in Pluvianellus socialis

Class: Isoprenoid biosynthesis. Proteins placed by automatic annotation (unreviewed entries).

Sub-pathway: dimethylallyl diphosphate from isopentenyl diphosphate
Step 1 of 1: isopentenyl-diphosphate Delta-isomerase (EC 5.3.3.2). Genes: Idi1 (PLUSOC_R09738, A0A7L3CTM7)
  isopentenyl diphosphate = dimethylallyl diphosphate [RHEA:23284]
